Phosphatidylinositol signaling pathway in Drosophila virilis

Class: Signal transduction. Proteins placed by automatic annotation (unreviewed entries).

Other members. Genes: Dvir\GJ19018 (Dvir_GJ19018, B4M366)
